3,4-dihydroxybenzoate biosynthesis in Penicillium camemberti FM 013

Class: Aromatic compound metabolism. Proteins placed by automatic annotation (unreviewed entries).

Sub-pathway: 3,4-dihydroxybenzoate from 3-dehydroquinate
Step 1 of 2: 3-dehydroquinate dehydratase (EC 4.2.1.10). Genes: qutE (PCAMFM013_S003g000357, A0A0G4NZR2)
  3-dehydroquinate = 3-dehydroshikimate + H2O [RHEA:21096]
